# Peroxisome - Brevundimonas vitis
KEGG pathway bvit04146
Organism: Brevundimonas vitis (Prokaryotes > Bacteria > Alphaproteobacteria > Brevundimonas)
The steps and any description are KEGG's general ones. This genome's genes are matched to them by orthology.
Class: Cellular Processes > Transport and catabolism

Genes
  JIP62_11095: CoA transferase [K01796; EC 5.1.99.4]
  nudC (JIP62_08300): NAD(+) diphosphatase [K03426; EC 3.6.1.22]
  JIP62_05980: NADP-dependent isocitrate dehydrogenase [K00031; EC 1.1.1.42]
  JIP62_08750: hydroxymethylglutaryl-CoA lyase [K01640; EC 4.1.3.4]
  JIP62_04815: superoxide dismutase family protein [K04565; EC 1.15.1.1]
  JIP62_06010: superoxide dismutase [K04564; EC 1.15.1.1]
